Peptide metabolism in Flavonifractor plautii ERR2221213
Subsystem of AGORA2 Flavonifractor plautii ERR2221213, a genome-scale metabolic model of Flavonifractor plautii ERR2221213, version 2.01. It holds 18 reactions and 5 genes.

1. Hydrolysis of L-alanyl-L-aspartate, EC 3.4.11.23
   L-alanyl-L-aspartate + Water <-> L-alanine + L-aspartate  (cytosol)
   Genes: ERR2221213.contigs.RAST.CDS.1949 or (ERR2221213.contigs.RAST.CDS.1738 or ERR2221213.contigs.RAST.CDS.4219) or ERR2221213.contigs.RAST.CDS.3837 or ERR2221213.contigs.RAST.CDS.2176
   MetaNetX MNXR63966

2. Hydrolysis of L-alanyl-L-glutamine, EC 3.4.11.23
   L-alanyl-L-glutamine + Water <-> L-alanine + L-glutamine  (cytosol)
   Genes: ERR2221213.contigs.RAST.CDS.1949 or (ERR2221213.contigs.RAST.CDS.4219 or ERR2221213.contigs.RAST.CDS.1738) or ERR2221213.contigs.RAST.CDS.3837 or ERR2221213.contigs.RAST.CDS.2176
   MetaNetX MNXR63967

3. Hydrolysis of L-alanyl-L-glutamate, EC 3.4.11.23
   L-alanyl-L-glutamate + Water <-> L-alanine + L-glutamate  (cytosol)
   Genes: ERR2221213.contigs.RAST.CDS.1949 or (ERR2221213.contigs.RAST.CDS.1738 or ERR2221213.contigs.RAST.CDS.4219) or ERR2221213.contigs.RAST.CDS.3837 or ERR2221213.contigs.RAST.CDS.2176
   MetaNetX MNXR46338

4. Hydrolysis of L-alanylglycine, EC 3.4.11.23
   L-alanylglycine + Water <-> L-alanine + Glycine  (cytosol)
   Genes: ERR2221213.contigs.RAST.CDS.1949 or (ERR2221213.contigs.RAST.CDS.4219 or ERR2221213.contigs.RAST.CDS.1738) or ERR2221213.contigs.RAST.CDS.3837 or ERR2221213.contigs.RAST.CDS.2176
   MetaNetX MNXR63968

5. Hydrolysis of L-alanyl-L-histidine, EC 3.4.11.23
   L-alanyl-L-histidine + Water <-> L-alanine + L-histidine  (cytosol)
   Genes: ERR2221213.contigs.RAST.CDS.1949 or (ERR2221213.contigs.RAST.CDS.4219 or ERR2221213.contigs.RAST.CDS.1738) or ERR2221213.contigs.RAST.CDS.3837 or ERR2221213.contigs.RAST.CDS.2176
   MetaNetX MNXR63969

6. Hydrolysis of L-alanyl-L-leucine, EC 3.4.11.23
   L-alanyl-L-leucine + Water <-> L-alanine + L-leucine  (cytosol)
   Genes: ERR2221213.contigs.RAST.CDS.1949 or (ERR2221213.contigs.RAST.CDS.4219 or ERR2221213.contigs.RAST.CDS.1738) or ERR2221213.contigs.RAST.CDS.3837 or ERR2221213.contigs.RAST.CDS.2176
   MetaNetX MNXR14387

7. Hydrolysis of L-alanyl-L-threonine, EC 3.4.11.23
   L-alanyl-L-threonine + Water <-> L-alanine + L-threonine  (cytosol)
   Genes: ERR2221213.contigs.RAST.CDS.1949 or (ERR2221213.contigs.RAST.CDS.1738 or ERR2221213.contigs.RAST.CDS.4219) or ERR2221213.contigs.RAST.CDS.3837 or ERR2221213.contigs.RAST.CDS.2176
   MetaNetX MNXR80879

8. Hydrolysis of L-methionyl-L-alanine, EC 3.4.11.23
   Water + L-methionyl-L-alanine <-> L-alanine + L-methionine  (cytosol)
   Genes: ERR2221213.contigs.RAST.CDS.1949 or (ERR2221213.contigs.RAST.CDS.4219 or ERR2221213.contigs.RAST.CDS.1738) or ERR2221213.contigs.RAST.CDS.3837 or ERR2221213.contigs.RAST.CDS.2176
   MetaNetX MNXR80876

9. Hydrolysis of Glycyl-L-methionine, EC 3.4.11.23
   Glycyl-L-methionine + Water <-> Glycine + L-methionine  (cytosol)
   Genes: ERR2221213.contigs.RAST.CDS.1949 or (ERR2221213.contigs.RAST.CDS.4219 or ERR2221213.contigs.RAST.CDS.1738) or ERR2221213.contigs.RAST.CDS.3837 or ERR2221213.contigs.RAST.CDS.2176
   MetaNetX MNXR63965

10. Hydrolysis of Glycyl-L-asparagine, EC 3.4.11.23
   Glycyl-L-asparagine + Water <-> L-asparagine + Glycine  (cytosol)
   Genes: ERR2221213.contigs.RAST.CDS.1949 or (ERR2221213.contigs.RAST.CDS.1738 or ERR2221213.contigs.RAST.CDS.4219) or ERR2221213.contigs.RAST.CDS.3837 or ERR2221213.contigs.RAST.CDS.2176
   MetaNetX MNXR63971

11. Hydrolysis of Glycyl-L-aspartate, EC 3.4.11.23
   Glycyl-L-aspartate + Water <-> L-aspartate + Glycine  (cytosol)
   Genes: ERR2221213.contigs.RAST.CDS.1949 or (ERR2221213.contigs.RAST.CDS.4219 or ERR2221213.contigs.RAST.CDS.1738) or ERR2221213.contigs.RAST.CDS.3837 or ERR2221213.contigs.RAST.CDS.2176
   MetaNetX MNXR63975

12. Hydrolysis of Glycyl-L-glutamine, EC 3.4.11.23
   Glycyl-L-glutamine + Water <-> L-glutamine + Glycine  (cytosol)
   Genes: ERR2221213.contigs.RAST.CDS.1949 or (ERR2221213.contigs.RAST.CDS.4219 or ERR2221213.contigs.RAST.CDS.1738) or ERR2221213.contigs.RAST.CDS.3837 or ERR2221213.contigs.RAST.CDS.2176
   MetaNetX MNXR63972

13. Hydrolysis of Glycyl-L-glutamate, EC 3.4.11.23
   Glycyl-L-glutamate + Water <-> L-glutamate + Glycine  (cytosol)
   Genes: ERR2221213.contigs.RAST.CDS.1949 or (ERR2221213.contigs.RAST.CDS.1738 or ERR2221213.contigs.RAST.CDS.4219) or ERR2221213.contigs.RAST.CDS.3837 or ERR2221213.contigs.RAST.CDS.2176
   MetaNetX MNXR63973

14. Hydrolysis of Glycylleucine, EC 3.4.11.2
   Glycylleucine + Water <-> Glycine + L-leucine  (cytosol)
   Genes: ERR2221213.contigs.RAST.CDS.1949 or (ERR2221213.contigs.RAST.CDS.1738 or ERR2221213.contigs.RAST.CDS.4219) or ERR2221213.contigs.RAST.CDS.3837 or ERR2221213.contigs.RAST.CDS.2176
   MetaNetX MNXR100349

15. Hydrolysis of Glycylphenylalanine, EC 3.4.11.2
   Glycylphenylalanine + Water <-> Glycine + L-phenylalanine  (cytosol)
   Genes: ERR2221213.contigs.RAST.CDS.1949 or (ERR2221213.contigs.RAST.CDS.4219 or ERR2221213.contigs.RAST.CDS.1738) or ERR2221213.contigs.RAST.CDS.3837 or ERR2221213.contigs.RAST.CDS.2176
   MetaNetX MNXR100357

16. Hydrolysis of Prolylglycine, EC 3.4.13.18
   Glycylproline + Water <-> Glycine + L-proline  (cytosol)
   Genes: ERR2221213.contigs.RAST.CDS.1949 or (ERR2221213.contigs.RAST.CDS.1738 or ERR2221213.contigs.RAST.CDS.4219) or ERR2221213.contigs.RAST.CDS.3837 or ERR2221213.contigs.RAST.CDS.2176
   MetaNetX MNXR100360

17. Hydrolysis of Glycyl-L-tyrosine, EC 3.4.11.23
   Glycyl-L-tyrosine + Water <-> Glycine + L-tyrosine  (cytosol)
   Genes: ERR2221213.contigs.RAST.CDS.1949 or (ERR2221213.contigs.RAST.CDS.1738 or ERR2221213.contigs.RAST.CDS.4219) or ERR2221213.contigs.RAST.CDS.3837 or ERR2221213.contigs.RAST.CDS.2176
   MetaNetX MNXR29607

18. Gly-Cys aminopeptidase
   Gly-Cys + Water -> L-cysteine + Glycine  (cytosol)
   Genes: ERR2221213.contigs.RAST.CDS.1949 or (ERR2221213.contigs.RAST.CDS.4219 or ERR2221213.contigs.RAST.CDS.1738) or ERR2221213.contigs.RAST.CDS.3837 or ERR2221213.contigs.RAST.CDS.2176
   MetaNetX MNXR29604

Genes: ERR2221213.contigs.RAST.CDS.1949, ERR2221213.contigs.RAST.CDS.1738, ERR2221213.contigs.RAST.CDS.4219, ERR2221213.contigs.RAST.CDS.3837, ERR2221213.contigs.RAST.CDS.2176